Pathway: Proteasome - Rhodococcoides fascians D188
KEGG pathway rfa03050
Organism: Rhodococcoides fascians D188 (Prokaryotes > Bacteria > Actinomycetota > Rhodococcoides)
Projected from a reference pathway through KEGG orthologs, so not all of it need apply to this organism.
Class: Genetic Information Processing > Folding, sorting and degradation

The proteasome is a protein-destroying apparatus involved in many essential cellular functions, such as regulation of cell cycle, cell differentiation, signal transduction pathways, antigen processing for appropriate immune responses, stress signaling, inflammatory responses, and apoptosis. It is capable of degrading a variety of cellular proteins in a rapid and timely fashion and most substrate proteins are modified by ubiquitin before their degradation by the proteasome. The proteasome is a large protein complex consisting of a proteolytic core called the 20S particle and ancillary factors that regulate its activity in various ways. The most common form is the 26S proteasome containing one 20S core particle and two 19S regulatory particles that enable the proteasome to degrade ubiquitinated proteins by an ATP-dependent mechanism. Another form is the immunoproteasome containing two 11S regulatory particles, PA28 alpha and PA28 beta, which are induced by interferon gamma under the conditions of intensified immune response. Other regulatory particles include PA28 gamma and PA200. Although PA28 gamma also belongs to a family of activators of the 20S proteasome, it is localized within the nucleus and forms a homoheptamer. PA28 gamma has been implicated in the regulation of cell cycle progression and apoptosis. PA200 has been identified as a large nuclear protein that stimulates proteasomal hydrolysis of peptides.

## Genes
- arc (A3L23_04263): Proteasome-associated ATPase [K13527]
- prcA2 (A3L23_04259): Proteasome subunit alpha 2 [K03432; EC 3.4.25.1]
- prcB1 (A3L23_04260): Proteasome subunit beta 1 [K03433; EC 3.4.25.1]
